L-serine biosynthesis in Psilopogon haemacephalus

Class: Amino-acid biosynthesis. Proteins placed by automatic annotation (unreviewed entries).

Sub-pathway: L-serine from 3-phospho-D-glycerate
Step 1 of 3: phosphoglycerate dehydrogenase (EC 1.1.1.95). Genes: Phgdh (PSIHAE_R09338, A0A7K9CFK4)
  (2R)-3-phosphoglycerate + NAD(+) = 3-phosphooxypyruvate + NADH + H(+) [RHEA:12641]
Step 2 of 3: phosphoserine transaminase (EC 2.6.1.52). Genes: Psat1 (PSIHAE_R14236, A0A7K9C4W0)
  O-phospho-L-serine + 2-oxoglutarate = 3-phosphooxypyruvate + L-glutamate [RHEA:14329]
Step 3 of 3: phosphoserine phosphatase (EC 3.1.3.3). Genes: Psph (PSIHAE_R13690, A0A7K9CEF0)
  O-phospho-D-serine + H2O = D-serine + phosphate [RHEA:24873]
  O-phospho-L-serine + H2O = L-serine + phosphate [RHEA:21208]
